CDP-diacylglycerol biosynthesis in Geobacter argillaceus

Class: Phospholipid metabolism. Proteins placed by automatic annotation (unreviewed entries).

Sub-pathway: CDP-diacylglycerol from sn-glycerol 3-phosphate
Step 2 of 3: 1-acylglycerol-3-phosphate O-acyltransferase (EC 2.3.1.51). Genes: JN12_01592 (A0A562VNK1)
  a 1-acyl-sn-glycero-3-phosphate + an acyl-CoA = a 1,2-diacyl-sn-glycero-3-phosphate + CoA [RHEA:19709]
Step 3 of 3: phosphatidate cytidylyltransferase (EC 2.7.7.41). Genes: JN12_00358 (A0A562WRL4)
  a 1,2-diacyl-sn-glycero-3-phosphate + CTP + H(+) = a CDP-1,2-diacyl-sn-glycerol + diphosphate [RHEA:16229]
